One subsystem of AGORA2 Helicobacter canis NCTC 12740, a genome-scale metabolic model of Helicobacter canis NCTC 12740, version 2.01: 12 reactions and 12 genes.
Reactions are grouped by the subsystem they have in other AGORA2 strains.

- N6-(1,2-Dicarboxyethyl)-AMP ⇌ AMP + Fumarate in the cytoplasm. adenylsuccinate lyase (EC 4.3.2.2), encoded by HMPREF2087_RS04515 or HMPREF2087_RS04515.
- (S)-2-[5-Amino-1-(5-phospho-D-ribosyl)imidazole-4-carboxamido]succinate ⇌ 5-Amino-1-(5-Phospho-D-ribosyl)imidazole-4-carboxamide + Fumarate in the cytoplasm. adenylosuccinate lyase (EC 4.3.2.2), encoded by HMPREF2087_RS04515.
- 10-Formyltetrahydrofolate + 5-Amino-1-(5-Phospho-D-ribosyl)imidazole-4-carboxamide ⇌ 5-Formamido-1-(5-phospho-D-ribosyl)imidazole-4-carboxamide + 5,6,7,8-Tetrahydrofolate in the cytoplasm. Phosphoribosylaminoimidazolecarboxamide Formyltransferase (EC 2.1.2.3), encoded by HMPREF2087_RS02535.
- H2O + IMP ⇌ 5-Formamido-1-(5-phospho-D-ribosyl)imidazole-4-carboxamide in the cytoplasm. IMP Cyclohydrolase (EC 2.1.2.3, 3.5.4.10), encoded by HMPREF2087_RS02535.
- 5-Amino-4-imidazolecarboxyamide + 5-Phospho-alpha-D-ribose 1-diphosphate → 5-Amino-1-(5-Phospho-D-ribosyl)imidazole-4-carboxamide + H+ + Diphosphate in the cytoplasm. 1-(5-Phosphoribosyl)-5-amino-4-imidazolecarboxamide:pyrophosphate phosphoribosyltransferase, encoded by HMPREF2087_RS00085.
- 5-amino-1-(5-phospho-D-ribosyl)imidazole-4-carboxylate ⇌ 5-phosphoribosyl-5-carboxyaminoimidazole in the cytoplasm. phosphoribosylaminoimidazole carboxylase (mutase rxn) (EC 5.4.99.18), encoded by HMPREF2087_RS08270.
- L-glutamine + H2O + 5-Phospho-alpha-D-ribose 1-diphosphate → L-glutamate + Diphosphate + 5-Phospho-beta-D-ribosylamine in the cytoplasm. Glutamine Phosphoribosyldiphosphate Amidotransferase (EC 2.4.2.14), encoded by HMPREF2087_RS06620.
- ATP + Glycine + 5-Phospho-beta-D-ribosylamine → ADP + N1-(5-Phospho-D-ribosyl)glycinamide + H+ + phosphate in the cytoplasm. phosphoribosylglycinamide synthetase (EC 6.3.4.13), encoded by HMPREF2087_RS08375.
- 10-Formyltetrahydrofolate + N1-(5-Phospho-D-ribosyl)glycinamide → N2-Formyl-N1-(5-phospho-D-ribosyl)glycinamide + H+ + 5,6,7,8-Tetrahydrofolate in the cytoplasm. phosphoribosylglycinamide formyltransferase, irreversible (EC 2.1.2.2), encoded by HMPREF2087_RS08735.
- ATP + N2-Formyl-N1-(5-phospho-D-ribosyl)glycinamide + L-glutamine + H2O → ADP + 2-(Formamido)-N1-(5-phospho-D-ribosyl)acetamidine + L-glutamate + H+ + phosphate in the cytoplasm. Phosphoribosylformylglycinamidine Synthase (EC 6.3.5.3), encoded by HMPREF2087_RS08220 and HMPREF2087_RS08215 and HMPREF2087_RS08960.
- ATP + 2-(Formamido)-N1-(5-phospho-D-ribosyl)acetamidine → ADP + 5-amino-1-(5-phospho-D-ribosyl)imidazole + 2 H+ + phosphate in the cytoplasm. phosphoribosylaminoimidazole synthase (EC 6.3.3.1), encoded by HMPREF2087_RS02610.
- 5-amino-1-(5-phospho-D-ribosyl)imidazole-4-carboxylate + L-aspartate + ATP → (S)-2-[5-Amino-1-(5-phospho-D-ribosyl)imidazole-4-carboxamido]succinate + ADP + H+ + phosphate in the cytoplasm. phosphoribosylaminoimidazolesuccinocarboxamide synthase (EC 6.3.2.6), encoded by HMPREF2087_RS08225.

Subsystem: Purine synthesis